adipate biosynthesis in Hypericibacter adhaerens
Subsystem of Hypericibacter-adhaerens (paromita98/RECONSTRUCTION-OF-GENOME-SCALE-METABOLIC-MODEL), a genome-scale metabolic model of Hypericibacter adhaerens. It holds 44 reactions and 8 genes.

reaction | equation | compartment | EC | gene rule | PMID
Succinate:CoA ligase (ADP-forming) | ATP + CoA + Succinate <=> Phosphate + ADP + Succinyl-CoA | cytosol | 6.2.1.5 | NZ_CP042582_1_5234652_5233786 and NZ_CP042582_1_5235821_5234664 | -
Succinyl-CoA:acetyl-CoA C-acyltransferase | CoA + 3-Oxoadipyl-CoA => Acetyl-CoA + Succinyl-CoA | cytosol | 2.3.1.9, 2.3.1.16 | NZ_CP042582_1_4502391_4503671 or NZ_CP042582_1_4973085_4971922 | -
(S)-3-Hydroxybutanoyl-CoA:NAD+ oxidoreductase | NAD + (S)-3-Hydroxybutyryl-CoA <=> H+ + NADH + Acetoacetyl-CoA | cytosol | 1.1.1.35 | NZ_CP042582_1_2038860_2039690 or NZ_CP042582_1_4930486_4931340 | -
Itaconate:CoA ligase (ADP-forming) | H+ + ATP + CoA + Itaconate <=> Phosphate + ADP + Itaconyl-CoA | cytosol | 6.2.1.5 | NZ_CP042582_1_5234652_5233786 and NZ_CP042582_1_5235821_5234664 | -
3-Hydroxypropionyl-CoA hydro-lyase | 3-Hydroxypropanoyl-CoA <=> H2O + Acrylyl-CoA | cytosol | 4.2.1.17 | NZ_CP042582_1_5863069_5863842 | -
3-Hydroxyisopentyl-CoA hydro-lyase | 3-Hydroxyisovaleryl-CoA <=> H2O + H+ + Dimethylacryloyl-CoA | cytosol | 4.2.1.17 | NZ_CP042582_1_5863069_5863842 | -
(S)-3-Hydroxydodecanoyl-CoA hydro-lyase | (S)-3-Hydroxydodecanoyl-CoA <=> H2O + (2E)-Dodecenoyl-CoA | cytosol | 4.2.1.17 | NZ_CP042582_1_5863069_5863842 | -
(2S,3S)-3-Hydroxy-2-methylbutanoyl-CoA hydro-liase | 2-methyl-3-hydroxy-butyryl-CoA <=> H2O + Tiglyl-CoA | cytosol | 4.2.1.17 | NZ_CP042582_1_5863069_5863842 | -
Enoyl-CoA-hydratase-1 | H2O + H+ + Tiglyl-CoA <=> 3-Hydroxy-2-methyl-butyryl-CoA | cytosol | 4.2.1.17 | NZ_CP042582_1_5863069_5863842 | -
(S)-3-Hydroxyisobutyryl-CoA hydro-lyase | H2O + Methacrylyl-CoA <=> (S)-3-Hydroxyisobutyryl-CoA | cytosol | 4.2.1.17 | NZ_CP042582_1_5863069_5863842 | -
(S)-3-Hydroxyhexadecanoyl-CoA:NAD+ oxidoreductase | NAD + (S)-3-Hydroxyhexadecanoyl-CoA <=> H+ + NADH + 3-Oxopalmitoyl-CoA | cytosol | 1.1.1.35 | NZ_CP042582_1_2038860_2039690 or NZ_CP042582_1_4930486_4931340 | -
(S)-3-Hydroxyhexadecanoyl-CoA hydro-lyase | (S)-3-Hydroxyhexadecanoyl-CoA <=> H2O + (2E)-Hexadecenoyl-CoA | cytosol | 4.2.1.17 | NZ_CP042582_1_5863069_5863842 | -
(S)-3-Hydroxydodecanoyl-CoA:NAD+ oxidoreductase | NAD + (S)-3-Hydroxydodecanoyl-CoA <=> H+ + NADH + 3-Oxododecanoyl-CoA | cytosol | 1.1.1.35 | NZ_CP042582_1_2038860_2039690 or NZ_CP042582_1_4930486_4931340 | -
(S)-Hydroxydecanoyl-CoA:NAD+ oxidoreductase | NAD + (S)-Hydroxydecanoyl-CoA <=> H+ + NADH + 3-Oxodecanoyl-CoA | cytosol | 1.1.1.35 | NZ_CP042582_1_2038860_2039690 or NZ_CP042582_1_4930486_4931340 | -
(S)-Hydroxydecanoyl-CoA hydro-lyase | (S)-Hydroxydecanoyl-CoA <=> H2O + (2E)-Decenoyl-CoA | cytosol | 4.2.1.17 | NZ_CP042582_1_5863069_5863842 | -
(S)-Hydroxyoctanoyl-CoA:NAD+ oxidoreductase | NAD + (S)-Hydroxyoctanoyl-CoA <=> H+ + NADH + 3-Oxooctanoyl-CoA | cytosol | 1.1.1.35 | NZ_CP042582_1_2038860_2039690 or NZ_CP042582_1_4930486_4931340 | -
(S)-Hydroxyoctanoyl-CoA hydro-lyase | (S)-Hydroxyoctanoyl-CoA <=> H2O + (2E)-Octenoyl-CoA | cytosol | 4.2.1.17 | NZ_CP042582_1_5863069_5863842 | -
(S)-Hydroxyhexanoyl-CoA:NAD+ oxidoreductase | NAD + (S)-Hydroxyhexanoyl-CoA <=> H+ + NADH + 3-Oxohexanoyl-CoA | cytosol | 1.1.1.35 | NZ_CP042582_1_2038860_2039690 or NZ_CP042582_1_4930486_4931340 | -
(S)-Hydroxyhexanoyl-CoA hydro-lyase | (S)-Hydroxyhexanoyl-CoA <=> H2O + (2E)-Hexenoyl-CoA | cytosol | 4.2.1.17 | NZ_CP042582_1_5863069_5863842 | -
3alpha,7alpha,24-trihydroxy-5beta-cholestanoyl-CoA:NAD+ oxidoreductase | NAD + 3alpha,7alpha,24-Trihydroxy-5beta-cholestanoyl-CoA <=> H+ + NADH + 3alpha,7alpha-Dihydroxy-5beta-24-oxocholestanoyl-CoA | cytosol | 1.1.1.35 | NZ_CP042582_1_2038860_2039690 or NZ_CP042582_1_4930486_4931340 | -
3alpha,7alpha,12alpha,24-tetrahydroxy-5beta-cholestanoyl-CoA:NAD+ oxidoreductase | NAD + 3alpha,7alpha,12alpha,24-Tetrahydroxy-5beta-cholestanoyl-CoA <=> H+ + NADH + 3alpha,7alpha,12alpha-Trihydroxy-5beta-24-oxocholestanoyl-CoA | cytosol | 1.1.1.35 | NZ_CP042582_1_2038860_2039690 or NZ_CP042582_1_4930486_4931340 | -
3alpha,7alpha,12alpha,24-tetrahydroxy-5beta-cholestanoyl-CoA:NAD+ oxidoreductase | NAD + (24R,25R)-3alpha,7alpha,12alpha,24-Tetrahydroxy-5beta-cholestan-26- oyl-CoA <=> H+ + NADH + 3alpha,7alpha,12alpha-Trihydroxy-5beta-24-oxocholestanoyl-CoA | cytosol | 1.1.1.35 | NZ_CP042582_1_2038860_2039690 or NZ_CP042582_1_4930486_4931340 | -
(3S)-3-Hydroxyacyl-CoA:NAD+ oxidoreductase | NAD + (Hydroxymethylphenyl)succinyl-CoA <=> H+ + NADH + Benzoylsuccinyl-CoA | cytosol | 1.1.1.35 | NZ_CP042582_1_2038860_2039690 or NZ_CP042582_1_4930486_4931340 | -
cis-2-Methyl-5-isopropylhexa-2,5-dienoyl-CoA hydro-lyase | H2O + cis-2-Methyl-5-isopropylhexa-2,5-dienoyl-CoA <=> 3-Hydroxy-2,6-dimethyl-5-methylene-heptanoyl-CoA | cytosol | 4.2.1.17 | NZ_CP042582_1_5863069_5863842 | -
trans-2-Methyl-5-isopropylhexa-2,5-dienoyl-CoA hydro-lyase | H2O + trans-2-Methyl-5-isopropylhexa-2,5-dienoyl-CoA <=> 3-Hydroxy-2,6-dimethyl-5-methylene-heptanoyl-CoA | cytosol | 4.2.1.17 | NZ_CP042582_1_5863069_5863842 | -
(S)-3-hydroxyacyl-CoA:NAD+ oxidoreductase | H+ + NADH + 3-Oxoadipyl-CoA => NAD + (3S)-3-Hydroxyadipyl-CoA | cytosol | 1.1.1.35 | NZ_CP042582_1_2038860_2039690 or NZ_CP042582_1_4930486_4931340 | -
(3S)-3-hydroxyacyl-CoA hydro-lyase | H2O + 5-Carboxy-2-pentenoyl-CoA <=> H+ + (3S)-3-Hydroxyadipyl-CoA | cytosol | 4.2.1.17 | NZ_CP042582_1_5863069_5863842 | -
(3S)-3-Hydroxyacyl-CoA:NAD+ oxidoreductase | NAD + (S)-3-Hydroxyacyl-CoA <=> H+ + NADH + 3-Oxoacyl-CoA | cytosol | 1.1.1.35 | NZ_CP042582_1_2038860_2039690 or NZ_CP042582_1_4930486_4931340 | -
(3S)-3-Hydroxyacyl-CoA hydro-lyase | (S)-3-Hydroxyacyl-CoA <=> H2O + trans-2-Enoyl-CoA | cytosol | 4.2.1.17 | NZ_CP042582_1_5863069_5863842 | -
(3R)-3-Hydroxyacyl-CoA hydro-lyase | (R)-3-Hydroxyacyl-CoA <=> H2O + cis-2,3-Dehydroacyl-CoA | cytosol | 4.2.1.17 | NZ_CP042582_1_5863069_5863842 | -
(S)-3-Hydroxytetradecanoyl-CoA:NAD+ oxidoreductase | H+ + NADH + 3-Oxotetradecanoyl-CoA => NAD + (S)-3-Hydroxytetradecanoyl-CoA | cytosol | 1.1.1.35 | NZ_CP042582_1_2038860_2039690 or NZ_CP042582_1_4930486_4931340 | -
(S)-3-Hydroxytetradecanoyl-CoA hydro-lyase | (S)-3-Hydroxytetradecanoyl-CoA <=> H2O + (2E)-Tetradecenoyl-CoA | cytosol | 4.2.1.17 | NZ_CP042582_1_5863069_5863842 | -
rxn07679 | 3-Hydroxy-OPC8-CoA <=> H2O + trans-2-Enoyl-OPC8-CoA | cytosol | 4.2.1.17 | NZ_CP042582_1_5863069_5863842 | -
rxn07680 | NAD + 3-Hydroxy-OPC8-CoA <=> H+ + NADH + 3-Oxo-OPC8-CoA | cytosol | 1.1.1.35 | NZ_CP042582_1_2038860_2039690 or NZ_CP042582_1_4930486_4931340 | -
rxn07683 | 3-Hydroxy-OPC6-CoA <=> H2O + trans-2-Enoyl-OPC6-CoA | cytosol | 4.2.1.17 | NZ_CP042582_1_5863069_5863842 | -
rxn07684 | NAD + 3-Hydroxy-OPC6-CoA <=> H+ + NADH + 3-Oxo-OPC6-CoA | cytosol | 1.1.1.35 | NZ_CP042582_1_2038860_2039690 or NZ_CP042582_1_4930486_4931340 | -
rxn07687 | 3-Hydroxy-OPC4-CoA <=> H2O + trans-2-Enoyl-OPC4-CoA | cytosol | 4.2.1.17 | NZ_CP042582_1_5863069_5863842 | -
rxn07688 | NAD + 3-Hydroxy-OPC4-CoA <=> H+ + NADH + 3-Oxo-OPC4-CoA | cytosol | 1.1.1.35 | NZ_CP042582_1_2038860_2039690 or NZ_CP042582_1_4930486_4931340 | -
3-hydroxy-5-methylhex-4-enoyl-CoA hydro-lyase | H2O + (2E)-5-Methylhexa-2,4-dienoyl-CoA <=> 3-Hydroxy-5-methylhex-4-enoyl-CoA | cytosol | 4.2.1.17 | NZ_CP042582_1_5863069_5863842 | -
3-hydroxy-5-methylhex-4-enoyl-CoA:NAD+ oxidoreductase | NAD + 3-Hydroxy-5-methylhex-4-enoyl-CoA <=> H+ + NADH + 5-Methyl-3-oxo-4-hexenoyl-CoA | cytosol | 1.1.1.35 | NZ_CP042582_1_2038860_2039690 or NZ_CP042582_1_4930486_4931340 | -
3-hydroxyacyl-CoA dehydratase (3-hydroxyoctadecanoyl-CoA) | (S)-3-Hydroxyoctadecanoyl-CoA <=> H2O + (2E)-Octadecenoyl-CoA | cytosol | 4.2.1.17 | NZ_CP042582_1_5863069_5863842 | -
3-hydroxyacyl-CoA dehydrogenase (3-oxooctadecanoyl-CoA) | NAD + (S)-3-Hydroxyoctadecanoyl-CoA => H+ + NADH + 3-Oxostearoyl-CoA | cytosol | 1.1.1.35 | NZ_CP042582_1_2038860_2039690 or NZ_CP042582_1_4930486_4931340 | -
Enoyl-CoA hydratase | H2O + H+ + Methacrylyl-CoA <=> 3-Hydroxyisobutyryl-CoA | cytosol | 4.2.1.17 | NZ_CP042582_1_5863069_5863842 | -
3-Hydroxy-2-methylpropanoate:NAD+ oxidoreductase | NAD + (2R)-3-hydroxy-2-methylpropanoate <=> H+ + NADH + (2S)-2-methyl-3-oxopropanoate | cytosol | 1.1.1.35 | NZ_CP042582_1_2038860_2039690 or NZ_CP042582_1_3379405_3378527 or NZ_CP042582_1_4930486_4931340 | -

Genes: NZ_CP042582_1_5234652_5233786, NZ_CP042582_1_5235821_5234664, NZ_CP042582_1_4502391_4503671, NZ_CP042582_1_4973085_4971922, NZ_CP042582_1_2038860_2039690, NZ_CP042582_1_4930486_4931340, NZ_CP042582_1_5863069_5863842, NZ_CP042582_1_3379405_3378527